# Mismatch repair - Mageeibacillus indolicus
KEGG pathway clo03430
Organism: Mageeibacillus indolicus (Prokaryotes > Bacteria > Clostridia > Mageeibacillus)
Genes are placed on KEGG's reference pathway by orthology. The organism may not use every step.
Class: Genetic Information Processing > Replication and repair

Genes:
* mutS (HMPREF0868_0883): DNA mismatch repair protein MutS [K03555]
* HMPREF0868_1131: MutS2 family protein [K07456]
* mutL (HMPREF0868_0884): DNA mismatch repair domain protein [K03572]
* HMPREF0868_0495: UvrD/REP helicase [K03657; EC 5.6.2.4]
* xseA (HMPREF0868_1235): exodeoxyribonuclease VII, large subunit [K03601; EC 3.1.11.6]
* xseB (HMPREF0868_1234): exodeoxyribonuclease VII, small subunit [K03602; EC 3.1.11.6]
* recJ (HMPREF0868_1338): single-stranded-DNA-specific exonuclease RecJ [K07462; EC 3.1.-.-]
* HMPREF0868_1385: single-strand binding family protein [K03111]
* HMPREF0868_0621: DNA polymerase III, alpha subunit [K02337; EC 2.7.7.7]
* polC (HMPREF0868_0936): DNA polymerase III, alpha subunit, Gram-positive type [K03763; EC 2.7.7.7]
* dnaN (HMPREF0868_0092): DNA polymerase III, beta subunit [K02338; EC 2.7.7.7]
* dnaX (HMPREF0868_1019): DNA polymerase III, subunit gamma and tau [K02343; EC 2.7.7.7]
* holA (HMPREF0868_0895): DNA polymerase III, delta subunit [K02340; EC 2.7.7.7]
* HMPREF0868_1013: DNA polymerase III, delta' subunit [K02341; EC 2.7.7.7]
* ligA (HMPREF0868_0666): DNA ligase (NAD+) [K01972; EC 6.5.1.2]
